Polyketide sugar unit biosynthesis - Beijerinckia indica
KEGG pathway bid00523
Organism: Beijerinckia indica (Prokaryotes > Bacteria > Alphaproteobacteria > Beijerinckia)
Genes are placed on KEGG's reference pathway by orthology. The organism may not use every step.
Class: Metabolism > Metabolism of terpenoids and polyketides

dTDP-L-Rha biosynthesis, Glc-1P => dTDP-L-Rha (module M00793, complete in this genome)
1) D-Glucose 1-phosphate => dTDP-glucose. dTTP + D-Glucose 1-phosphate <=> Diphosphate + dTDP-glucose (R02328, EC 2.7.7.24). Catalysed by glucose-1-phosphate thymidylyltransferase: Bind_0210.
2) dTDP-glucose => dTDP-4-oxo-6-deoxy-D-glucose. dTDP-glucose <=> dTDP-4-oxo-6-deoxy-D-glucose + H2O (R06513, EC 4.2.1.46). Catalysed by dTDP-glucose 4,6-dehydratase: Bind_3502.
3) dTDP-4-oxo-6-deoxy-D-glucose <=> dTDP-4-dehydro-beta-L-rhamnose (R06514, EC 5.1.3.13). Catalysed by dTDP-4-dehydrorhamnose 3,5-epimerase: Bind_3503.
4) dTDP-4-dehydro-beta-L-rhamnose => dTDP-L-rhamnose. dTDP-L-rhamnose + NADP+ <=> dTDP-4-dehydro-beta-L-rhamnose + NADPH + H+ (R02777, EC 1.1.1.133). Catalysed by dTDP-4-dehydrorhamnose reductase: Bind_3501.

Modules complete in this genome
* dTDP-L-Rha biosynthesis, Glc-1P => dTDP-L-Rha (M00793)
